Fatty acid beta-oxidation in Aeromonas cavernicola

Class: Lipid metabolism. Proteins placed by automatic annotation (unreviewed entries).

Member: long-chain-acyl-CoA dehydrogenase (EC 1.3.8.8); medium-chain acyl-CoA dehydrogenase (EC 1.3.8.7). Genes: CUC53_16770 (A0A2H9U0X7)
  a long-chain 2,3-saturated fatty acyl-CoA + oxidized [electron-transfer flavoprotein] + H(+) = a long-chain (2E)-enoyl-CoA + reduced [electron-transfer flavoprotein] [RHEA:17721]
  a medium-chain 2,3-saturated fatty acyl-CoA + oxidized [electron-transfer flavoprotein] + H(+) = a medium-chain (2E)-enoyl-CoA + reduced [electron-transfer flavoprotein] [RHEA:14477]
Member: acetyl-CoA C-acyltransferase (EC 2.3.1.16). Genes: fadA (CUC53_05795, A0A2H9U6R4), fadI (CUC53_00285, A0A2H9U9P4)
  an acyl-CoA + acetyl-CoA = a 3-oxoacyl-CoA + CoA [RHEA:21564]
Member: 3-hydroxyacyl-CoA dehydrogenase (EC 1.1.1.35). Genes: CUC53_00280 (A0A2H9U9R1)
  a (3S)-3-hydroxyacyl-CoA + NAD(+) = a 3-oxoacyl-CoA + NADH + H(+) [RHEA:22432]
